One subsystem of EMBL GEMs Dethiosulfatarculus sandiegensis SPR, a genome-scale metabolic model of Dethiosulfatarculus sandiegensis SPR: 52 reactions and 28 genes.
The model file names no subsystems; reactions are grouped by the subsystem or pathway that their identifiers have in BiGG, VMH, KEGG or MetaCyc, so a group may be only a fragment of its pathway.

- Butanoyl-CoA + FAD ⇌ Crotonoyl-CoA + FADH2 in the cytosol. Acyl-CoA dehydrogenase (butanoyl-CoA) (EC 1.3.99.3), encoded by WP_044347796.1 or WP_044351533.1.
- (S)-3-Hydroxybutanoyl-CoA ⇌ Crotonoyl-CoA + H2O in the cytosol. 3-hydroxyacyl-CoA dehydratase (3-hydroxybutanoyl-CoA) (EC 4.2.1.55), encoded by WP_044350992.1 or WP_044351530.1 or WP_044351646.1 or WP_044351777.1 or WP_044351980.1 or WP_044352408.1 or WP_044352410.1.
- FAD + Hexanoyl-CoA (n-C6:0CoA) ⇌ FADH2 + Trans-Hex-2-enoyl-CoA in the cytosol. Acyl-CoA dehydrogenase (hexanoyl-CoA) (EC 1.3.99.3), encoded by WP_044347796.1 or WP_044351533.1.
- (S)-3-Hydroxyhexanoyl-CoA ⇌ H2O + Trans-Hex-2-enoyl-CoA in the cytosol. 3-hydroxyacyl-CoA dehydratase (3-hydroxyhexanoyl-CoA) (EC 4.2.1.74), encoded by WP_044346856.1 or WP_044350992.1 or WP_044351163.1 or WP_044351530.1 or WP_044351646.1 or WP_044351777.1 or WP_044351980.1 or WP_044352408.1 or WP_044352410.1.
- FAD + Octanoyl-CoA (n-C8:0CoA) ⇌ FADH2 + Trans-Oct-2-enoyl-CoA in the cytosol. Acyl-CoA dehydrogenase (octanoyl-CoA) (EC 1.3.99.3), encoded by WP_044347796.1 or WP_044351533.1.
- (S)-3-Hydroxyoctanoyl-CoA ⇌ H2O + Trans-Oct-2-enoyl-CoA in the cytosol. 3-hydroxyacyl-CoA dehydratase (3-hydroxyoctanoyl-CoA) (EC 4.2.1.74), encoded by WP_044346856.1 or WP_044350992.1 or WP_044351163.1 or WP_044351530.1 or WP_044351646.1 or WP_044351777.1 or WP_044351980.1 or WP_044352408.1 or WP_044352410.1.
- Dodecanoyl-CoA (n-C12:0CoA) + FAD → Trans-Dodec-2-enoyl-CoA + FADH2 in the cytosol. Acyl-CoA dehydrogenase (dodecanoyl-CoA) (EC 1.3.99.3), encoded by WP_044347796.1 or WP_044351533.1.
- (S)-3-Hydroxydodecanoyl-CoA ⇌ Trans-Dodec-2-enoyl-CoA + H2O in the cytosol. 3-hydroxyacyl-CoA dehydratase (3-hydroxydodecanoyl-CoA) (EC 4.2.1.74), encoded by WP_044350992.1 or WP_044351530.1 or WP_044351646.1 or WP_044351777.1 or WP_044351980.1 or WP_044352408.1 or WP_044352410.1.
- FAD + Tetradecanoyl-CoA (n-C14:0CoA) ⇌ FADH2 + Trans-Tetradec-2-enoyl-CoA in the cytosol. Acyl-CoA dehydrogenase (tetradecanoyl-CoA) (EC 1.3.99.3), encoded by WP_044347796.1 or WP_044351533.1.
- Tetradecenoyl-CoA (n-C14:1CoA) ⇌ Trans-Tetradec-2-enoyl-CoA in the cytosol. 3-cis-2-trans-enoyl-CoA isomerase (EC 5.3.3.8), encoded by WP_044346120.1 or WP_044350992.1 or WP_044351530.1 or WP_044351646.1 or WP_044351777.1 or WP_044351980.1 or WP_044352408.1 or WP_044352410.1.
- (S)-3-Hydroxytetradecanoyl-CoA ⇌ H2O + Trans-Tetradec-2-enoyl-CoA in the cytosol. 3-hydroxyacyl-CoA dehydratase (3-hydroxytetradecanoyl-CoA) (EC 4.2.1.74), encoded by WP_044346856.1 or WP_044350992.1 or WP_044351163.1 or WP_044351530.1 or WP_044351646.1 or WP_044351777.1 or WP_044351980.1 or WP_044352408.1 or WP_044352410.1.
- FAD + Stearoyl-CoA (n-C18:0CoA) ⇌ FADH2 + Trans-Octadec-2-enoyl-CoA in the cytosol. Acyl-CoA dehydrogenase (octadecanoyl-CoA), encoded by WP_044347796.1 or WP_044351533.1.
- Octadecenoyl-CoA (n-C18:1CoA) ⇌ Trans-Octadec-2-enoyl-CoA in the cytosol. 3-cis-2-trans-enoyl-CoA isomerase (EC 5.3.3.8), encoded by WP_044346120.1 or WP_044350992.1 or WP_044351530.1 or WP_044351646.1 or WP_044351777.1 or WP_044351980.1 or WP_044352408.1 or WP_044352410.1.
- (S)-3-Hydroxyoctadecanoyl-CoA ⇌ H2O + Trans-Octadec-2-enoyl-CoA in the cytosol. 3-hydroxyacyl-CoA dehydratase (3-hydroxyoctadecanoyl-CoA) (EC 4.2.1.134), encoded by WP_044350992.1 or WP_044351530.1 or WP_044351646.1 or WP_044351777.1 or WP_044351980.1 or WP_044352408.1 or WP_044352410.1.
- Hexadecenoyl-CoA (n-C16:1CoA) ⇌ Trans-Hexadec-2-enoyl-CoA in the cytosol. 3-cis-2-trans-enoyl-CoA isomerase (EC 5.3.3.8), encoded by WP_044346120.1 or WP_044350992.1 or WP_044351530.1 or WP_044351646.1 or WP_044351777.1 or WP_044351980.1 or WP_044352408.1 or WP_044352410.1.
- FAD + Palmitoyl-CoA (n-C16:0CoA) ⇌ FADH2 + Trans-Hexadec-2-enoyl-CoA in the cytosol. Acyl-CoA dehydrogenase (hexadecanoyl-CoA) (EC 1.3.99.3), encoded by WP_044347796.1 or WP_044351533.1.
- (S)-3-Hydroxyhexadecanoyl-CoA ⇌ H2O + Trans-Hexadec-2-enoyl-CoA in the cytosol. 3-hydroxyacyl-CoA dehydratase (3-hydroxyhexadecanoyl-CoA) (EC 4.2.1.74), encoded by WP_044346856.1 or WP_044350992.1 or WP_044351163.1 or WP_044351530.1 or WP_044351646.1 or WP_044351777.1 or WP_044351980.1 or WP_044352408.1 or WP_044352410.1.
- 2 Acetyl-CoA ⇌ Acetoacetyl-CoA + CoA in the cytosol. Acetyl-CoA C-acetyltransferase (EC 2.3.1.9), encoded by WP_044347911.1 or WP_044348048.1 or WP_044348498.1 or WP_044349536.1 or WP_044351527.1 or WP_044351529.1 or WP_044352387.1 or WP_052514760.1.
- Acetoacetyl-CoA + H+ + NADH ⇌ (S)-3-Hydroxybutanoyl-CoA + NAD+ in the cytosol. 3-hydroxyacyl-CoA dehydrogenase (acetoacetyl-CoA) (EC 1.1.1.35), encoded by WP_044346445.1 or WP_044351043.1 or WP_044352393.1.
- (S)-3-Hydroxybutanoyl-CoA + NAD+ → Acetoacetyl-CoA + H+ + NADH in the cytosol. 3-hydroxyacyl-CoA dehydrogenase (acetoacetyl-CoA) (EC 1.1.1.35), encoded by WP_044346120.1.
- Acetyl-CoA + Butanoyl-CoA ⇌ 3-Oxohexanoyl-CoA + CoA in the cytosol. Acetyl-CoA C-acyltransferase (butanoyl-CoA) (r) (EC 2.3.1.9), encoded by WP_044347911.1 or WP_044348498.1 or WP_044351527.1 or WP_044351529.1 or WP_052514760.1.
- 3-Oxohexanoyl-CoA + H+ + NADH ⇌ (S)-3-Hydroxyhexanoyl-CoA + NAD+ in the cytosol. 3-hydroxyacyl-CoA dehydrogenase (3-oxohexanoyl-CoA) (EC 1.1.1.35), encoded by WP_044346445.1 or WP_044348497.1 or WP_044351043.1 or WP_044352393.1.
- (S)-3-Hydroxyhexanoyl-CoA + NAD+ → 3-Oxohexanoyl-CoA + H+ + NADH in the cytosol. 3-hydroxyacyl-CoA dehydrogenase (3-oxohexanoyl-CoA) (EC 1.1.1.35), encoded by WP_044346120.1.
- Acetyl-CoA + Hexanoyl-CoA (n-C6:0CoA) ⇌ 3-Oxooctanoyl-CoA + CoA in the cytosol. Acetyl-CoA C-acyltransferase (hexanoyl-CoA) (r) (EC 2.3.1.9), encoded by WP_044347911.1 or WP_044348498.1 or WP_044351527.1 or WP_052514760.1.
- 3-Oxooctanoyl-CoA + H+ + NADH ⇌ (S)-3-Hydroxyoctanoyl-CoA + NAD+ in the cytosol. 3-hydroxyacyl-CoA dehydrogenase (3-oxooctanoyl-CoA) (EC 1.1.1.35), encoded by WP_044346445.1 or WP_044348497.1 or WP_044351043.1 or WP_044352393.1.
- (S)-3-Hydroxyoctanoyl-CoA + NAD+ → 3-Oxooctanoyl-CoA + H+ + NADH in the cytosol. 3-hydroxyacyl-CoA dehydrogenase (3-oxooctanoyl-CoA) (EC 1.1.1.35), encoded by WP_044346120.1.
- Acetyl-CoA + Octanoyl-CoA (n-C8:0CoA) ⇌ 3-Oxodecanoyl-CoA + CoA in the cytosol. Acetyl-CoA C-acyltransferase (octanoyl-CoA) (r) (EC 2.3.1.9), encoded by WP_044347911.1 or WP_044348498.1 or WP_044351527.1 or WP_052514760.1.
- 3-Oxodecanoyl-CoA + H+ + NADH ⇌ (S)-3-Hydroxydecanoyl-CoA + NAD+ in the cytosol. 3-hydroxyacyl-CoA dehydrogenase (3-oxodecanoyl-CoA) (EC 1.1.1.35), encoded by WP_044346445.1 or WP_044348497.1 or WP_044351043.1 or WP_044352393.1.
- (S)-3-Hydroxydecanoyl-CoA ⇌ Trans-Dec-2-enoyl-CoA + H2O in the cytosol. 3-hydroxyacyl-CoA dehydratase (3-hydroxydecanoyl-CoA) (EC 4.2.1.74), encoded by WP_044346856.1 or WP_044350992.1 or WP_044351163.1 or WP_044351530.1 or WP_044351646.1 or WP_044351777.1 or WP_044351980.1 or WP_044352408.1 or WP_044352410.1.
- Decanoyl-CoA (n-C10:0CoA) + FAD ⇌ Trans-Dec-2-enoyl-CoA + FADH2 in the cytosol. Acyl-CoA dehydrogenase (decanoyl-CoA) (EC 1.3.99.3), encoded by WP_044347796.1 or WP_044351533.1.
- (S)-3-Hydroxydecanoyl-CoA + NAD+ → 3-Oxodecanoyl-CoA + H+ + NADH in the cytosol. 3-hydroxyacyl-CoA dehydrogenase (3-oxodecanoyl-CoA) (EC 1.1.1.35), encoded by WP_044346120.1.
- 3-Oxododecanoyl-CoA + CoA → Acetyl-CoA + Decanoyl-CoA (n-C10:0CoA) in the cytosol. Acetyl-CoA C-acyltransferase (decanoyl-CoA) (r) (EC 2.3.1.9), encoded by WP_044347911.1 or WP_044348498.1 or WP_044351527.1 or WP_052514760.1.
- Acetyl-CoA + Dodecanoyl-CoA (n-C12:0CoA) ⇌ 3-Oxotetradecanoyl-CoA + CoA in the cytosol. Acetyl-CoA C-acyltransferase (dodecanoyl-CoA) (r) (EC 2.3.1.9), encoded by WP_044347911.1 or WP_044348498.1 or WP_044351527.1 or WP_052514760.1.
- 3-Oxotetradecanoyl-CoA + H+ + NADH ⇌ (S)-3-Hydroxytetradecanoyl-CoA + NAD+ in the cytosol. 3-hydroxyacyl-CoA dehydrogenase (3-oxotetradecanoyl-CoA) (EC 1.1.1.35), encoded by WP_044346445.1 or WP_044348497.1 or WP_044351043.1 or WP_044352393.1.
- (S)-3-Hydroxytetradecanoyl-CoA + NAD+ → 3-Oxotetradecanoyl-CoA + H+ + NADH in the cytosol. 3-hydroxyacyl-CoA dehydrogenase (3-oxotetradecanoyl-CoA) (EC 1.1.1.35), encoded by WP_044346120.1.
- Acetyl-CoA + Tetradecanoyl-CoA (n-C14:0CoA) ⇌ 3-Oxohexadecanoyl-CoA + CoA in the cytosol. Acetyl-CoA C-acyltransferase (tetradecanoyl-CoA) (r) (EC 2.3.1.9), encoded by WP_044347911.1 or WP_044348498.1 or WP_044351527.1 or WP_052514760.1.
- 3-Oxohexadecanoyl-CoA + H+ + NADH ⇌ (S)-3-Hydroxyhexadecanoyl-CoA + NAD+ in the cytosol. 3-hydroxyacyl-CoA dehydrogenase (3-oxohexadecanoyl-CoA) (EC 1.1.1.35), encoded by WP_044346445.1 or WP_044348497.1 or WP_044351043.1 or WP_044352393.1.
- (S)-3-Hydroxyhexadecanoyl-CoA + NAD+ → 3-Oxohexadecanoyl-CoA + H+ + NADH in the cytosol. 3-hydroxyacyl-CoA dehydrogenase (3-oxohexadecanoyl-CoA) (EC 1.1.1.35), encoded by WP_044346120.1.
- 3-Oxooctadecanoyl-CoA + CoA ⇌ Acetyl-CoA + Palmitoyl-CoA (n-C16:0CoA) in the cytosol. Acetyl-CoA acyltransferase (hexadecanoyl-CoA), (r), encoded by WP_044347911.1 or WP_044351527.1 or WP_052514760.1.
- Acetyl-CoA + ATP + Bicarbonate → ADP + H+ + Malonyl-CoA + Phosphate in the cytosol. Acetyl-CoA carboxylase (EC 6.4.1.2), no gene assigned.
- Acyl carrier protein + Malonyl-CoA ⇌ CoA + Malonyl-[acyl-carrier protein] in the cytosol. Malonyl-CoA-ACP transacylase (EC 2.3.1.86), no gene assigned.
- Acetoacetyl-ACP + 20 H+ + 6 Malonyl-[acyl-carrier protein] + 14 NADPH → 6 Acyl carrier protein + 6 CO2 + 7 H2O + 14 NADP+ + Palmitoyl-ACP (n-C16:0ACP) in the cytosol. Fatty acid biosynthesis (n-C16:0), no gene assigned.
- Acyl carrier protein + Acetyl-CoA ⇌ Acetyl-ACP + CoA in the cytosol. Acetyl-CoA ACP transacylase (EC 2.3.1.86), encoded by WP_044351955.1 or WP_044352094.1 or (WP_044351954.1 and WP_044352094.1).
- Acetyl-ACP + H+ + Malonyl-[acyl-carrier protein] → Acyl carrier protein + Acetoacetyl-ACP + CO2 in the cytosol. Beta-ketoacyl-ACP synthase (EC 2.3.1.86), encoded by WP_044351955.1 or WP_044352094.1.
- Acetyl-CoA + H+ + Malonyl-[acyl-carrier protein] → Acetoacetyl-ACP + CO2 + CoA in the cytosol. Beta-ketoacyl-ACP synthase (2) (EC 2.3.1.180), encoded by WP_044351955.1 or WP_044352094.1.
- H+ + Malonyl-[acyl-carrier protein] → Acetyl-ACP + CO2 in the cytosol. Malonyl-ACP decarboxylase (EC 4.1.1.87), encoded by WP_044351955.1 or WP_044352094.1.
- H2O + 0.02 CDPdiacylglycerol (E coli) → CMP + 2 H+ + 0.02 Phosphatidate (E.coli) in the cytosol. CDP-Diacylglycerol pyrophostatase (Ecoli), no gene assigned.
- CTP + H+ + 0.02 Phosphatidate (E.coli) ⇌ Diphosphate + 0.02 CDPdiacylglycerol (E coli) in the cytosol. CDP-Diacylglycerol synthetase (Ecoli), encoded by WP_044351206.1.
- 3-Oxododecanoyl-CoA + H+ + NADH ⇌ (S)-3-Hydroxydodecanoyl-CoA + NAD+ in the cytosol. 3-hydroxyacyl-CoA dehydrogenase (3-oxododecanoyl-CoA) (EC 1.1.1.35), encoded by WP_044346445.1 or WP_044348497.1 or WP_044351043.1 or WP_044352393.1.
- (S)-3-Hydroxydodecanoyl-CoA + NAD+ → 3-Oxododecanoyl-CoA + H+ + NADH in the cytosol. 3-hydroxyacyl-CoA dehydrogenase (3-oxododecanoyl-CoA) (EC 1.1.1.35), encoded by WP_044346120.1.
- 3-Oxooctadecanoyl-CoA + H+ + NADH ⇌ (S)-3-Hydroxyoctadecanoyl-CoA + NAD+ in the cytosol. 3-hydroxyacyl-CoA dehydrogenase (3-oxooctadecanoyl-CoA), peroxisomal (EC 1.1.1.35), encoded by WP_044346445.1 or WP_044351043.1 or WP_044352393.1.
- (S)-3-Hydroxyoctadecanoyl-CoA + NAD+ → 3-Oxooctadecanoyl-CoA + H+ + NADH in the cytosol. 3-hydroxyacyl-CoA dehydrogenase (3-oxooctadecanoyl-CoA) (EC 1.1.1.35), encoded by WP_044346120.1.

Genes: WP_044347911.1, WP_044348048.1, WP_044348498.1, WP_044349536.1, WP_044351527.1, WP_044351529.1, WP_044352387.1, WP_052514760.1, WP_044347796.1, WP_044351533.1, WP_044351955.1, WP_044352094.1, WP_044351954.1, WP_044346120.1, WP_044350992.1, WP_044351530.1, WP_044351646.1, WP_044351777.1, WP_044351980.1, WP_044352408.1, WP_044352410.1, WP_044351206.1, WP_044346856.1, WP_044351163.1, WP_044346445.1, WP_044351043.1, WP_044352393.1, WP_044348497.1

Subsystem: Membrane Lipid Metabolism